CTP biosynthesis via de novo pathway in Methanolobus vulcani

Class: Pyrimidine metabolism. Proteins placed by automatic annotation (unreviewed entries).

Sub-pathway: UDP from UMP (UMPK route)
Step 1 of 1: UMP kinase (EC 2.7.4.22). Genes: pyrH (SAMN04488589_0532, A0A7Z7AUV0), pyrH (FKV42_04825, A0A7Z8KPQ2)
  UMP + ATP = UDP + ADP [RHEA:24400]

Sub-pathway: CTP from UDP
Step 2 of 2: CTP synthase (glutamine hydrolyzing) (EC 6.3.4.2). Genes: pyrG (SAMN04488589_1560, A0A7Z7AWN7), pyrG (FKV42_06220, A0A7Z8KPB2)
  UTP + L-glutamine + ATP + H2O = CTP + L-glutamate + ADP + phosphate + 2 H(+) [RHEA:26426]
  L-glutamine + H2O = L-glutamate + NH4(+) [RHEA:15889]
  UTP + NH4(+) + ATP = CTP + ADP + phosphate + 2 H(+) [RHEA:16597]
